One subsystem of pAo_NRRL_3483 (panAsp-GEM), a genome-scale metabolic model of Aspergillus oryzae: 14 reactions and 20 genes.

- acetyl-CoA + L-homoserine <-> coenzyme A + O-acetyl-L-homoserine in the cytoplasm. Homoserine O-acetyltransferase (EC 2.3.1.31), encoded by cluster_2573 or cluster_2645 or cluster_442.
- H2S + O-acetyl-L-homoserine -> acetate + L-homocysteine in the cytoplasm. O-acetylhomoserine (thiol)-lyase (EC 2.5.1.49), encoded by cluster_9131.
- L-homocysteine + 5-methyltetrahydropteroyltri-L-glutamate -> L-methionine + tetrahydropteroyltri-L-glutamate in the cytoplasm. 5-methyltetrahydropteroyltriglutamate - homocysteine S-methyltransferase (EC 2.1.1.14), encoded by cluster_10649 or cluster_3643.
- ATP + L-methionine + H2O -> phosphate + diphosphate + S-adenosyl-L-methionine in the cytoplasm. S-adenosylmethionine synthetase (EC 2.5.1.6), encoded by cluster_8270.
- 2-(3-amino-3-carboxypropyl)-L-histidine + S-adenosyl-L-methionine -> 2-[3-carboxy-3-(methylammonio)propyl]-L-histidine + S-adenosyl-L-homocysteine in the cytoplasm. Diphthine synthase (EC 2.1.1.98), encoded by cluster_14007.
- S-adenosyl-L-homocysteine + H2O -> adenosine + L-homocysteine in the cytoplasm. Adenosylhomocysteinase (EC 3.3.1.1), encoded by cluster_9478.
- L-homocysteine + 5-methyltetrahydrofolate -> L-methionine + tetrahydrofolate in the cytoplasm. 5-methyltetrahydropteroyltriglutamate - homocysteine S-methyltransferase (EC 2.1.1.13), encoded by cluster_10649 or cluster_3643.
- ATP + L-methionine + transfer RNA -> AMP + L-methionyl-tRNA(Met) + diphosphate in the cytoplasm. Methionyl-tRNA synthetase (EC 6.1.1.10), encoded by cluster_6256.
- L-homocysteine + S-adenosyl-L-methionine -> L-methionine + S-adenosyl-L-homocysteine in the cytoplasm. Homocysteine S-methyltransferase (EC 2.1.1.10), encoded by cluster_2648.
- 5'-S-methyl-5'-thioadenosine + phosphate -> S-methyl-5-thio-D-ribose 1-phosphate + adenine in the cytoplasm. S-methyl-5-thioadenosine phosphorylase (EC 2.4.2.28), encoded by cluster_3317.
- L-cysteine + O-phospho-L-homoserine -> L-cystathionine + succinate in the cytoplasm. Cystathionine gamma-synthase (EC 2.5.1.48), encoded by cluster_171 or cluster_6076.
- H2O + L-cystathionine -> L-homocysteine + NH3 + pyruvate in the cytoplasm. cystathionine beta-lyase (EC 4.4.1.8), encoded by cluster_10793 or cluster_3176 or cluster_604 or cluster_6963.
- L-cystathionine + H2O -> L-cysteine + NH3 + 2-oxobutanoate in the cytoplasm. Cystathionine gamma-lyase (EC 4.4.1.1), encoded by cluster_10400 or cluster_4211.
- L-cysteine + O-succinyl-L-homoserine -> L-cystathionine + succinate in the cytoplasm. Cystathionine gamma-synthase (EC 2.5.1.48), encoded by cluster_171 or cluster_6076.

Subsystem: Methionine metabolism